AGORA2 Brachyspira aalborgi PC3939II: Plant polysaccharide degradation
Organism: Brachyspira aalborgi PC3939II
3 reactions and 3 genes.

reaction | equation | compartment | EC | gene rule | PMID
a-galactosidase (melibiose) | H2O + Melibiose => D-Galactose + D-glucose | cytosol | 3.2.1.22 | Brachyspira_aalborgi_PC3939II__.RAST.CDS.2397 or Brachyspira_aalborgi_PC3939II__.RAST.CDS.2396 or Brachyspira_aalborgi_PC3939II__.RAST.CDS.2398 | -
a-galactosidase (stachyose) | H2O + Stachyose <=> D-Galactose + Raffinose | cytosol | 3.2.1.22 | Brachyspira_aalborgi_PC3939II__.RAST.CDS.2398 or Brachyspira_aalborgi_PC3939II__.RAST.CDS.2397 or Brachyspira_aalborgi_PC3939II__.RAST.CDS.2396 | -
Raffinose galactohydrolase | H2O + Raffinose => D-Galactose + Sucrose | cytosol | 3.2.1.22 | Brachyspira_aalborgi_PC3939II__.RAST.CDS.2397 or Brachyspira_aalborgi_PC3939II__.RAST.CDS.2396 or Brachyspira_aalborgi_PC3939II__.RAST.CDS.2398 | -